One subsystem of AGORA2 Herbaspirillum huttiense NFYY 53159, a genome-scale metabolic model of Herbaspirillum huttiense NFYY 53159, version 2.01: 307 reactions (part 2 of 2).
Reactions are grouped by the subsystem they have in other AGORA2 strains.

153. Glycerol diffusion extracellular to periplasm
   Glycerol [extracellular] ⇌ Glycerol [periplasm]

154. Glycerol Transport via Channel, periplasmatic
   Glycerol [cytoplasm] ⇌ Glycerol [periplasm]

155. Glycyl-L-glutamine diffusion extracellular to periplasm
   Glycyl-L-glutamine [extracellular] ⇌ Glycyl-L-glutamine [periplasm]

156. Glycyl-L-glutamine transport via ABC system, periplasmatic
   ATP [cytoplasm] + Glycyl-L-glutamine [periplasm] + Water [cytoplasm] → ADP [cytoplasm] + Glycyl-L-glutamine [cytoplasm] + proton [cytoplasm] + hydrogenphosphate [cytoplasm]

157. Glycyl-L-glutamate diffusion extracellular to periplasm
   Glycyl-L-glutamate [extracellular] ⇌ Glycyl-L-glutamate [periplasm]

158. Glycyl-L-glutamate transport via ABC system, periplasmatic
   ATP [cytoplasm] + Glycyl-L-glutamate [periplasm] + Water [cytoplasm] → ADP [cytoplasm] + Glycyl-L-glutamate [cytoplasm] + proton [cytoplasm] + hydrogenphosphate [cytoplasm]

159. Glycylleucine diffusion extracellular to periplasm
   Glycylleucine [extracellular] ⇌ Glycylleucine [periplasm]

160. Transport of Glycylleucine by the Apical Pept1 Amino Acid Transporters, periplasmatic
   Glycylleucine [periplasm] + proton [periplasm] → Glycylleucine [cytoplasm] + proton [cytoplasm]

161. Glycyl-L-methionine diffusion extracellular to periplasm
   Glycyl-L-methionine [extracellular] ⇌ Glycyl-L-methionine [periplasm]

162. Glycyl-L-methionine transport via ABC system, periplasmatic
   ATP [cytoplasm] + Glycyl-L-methionine [periplasm] + Water [cytoplasm] → ADP [cytoplasm] + Glycyl-L-methionine [cytoplasm] + proton [cytoplasm] + hydrogenphosphate [cytoplasm]

163. Glycylphenylalanine diffusion extracellular to periplasm
   Glycylphenylalanine [extracellular] ⇌ Glycylphenylalanine [periplasm]

164. Glycyl-L-phenylalanine transport via ABC system, periplasmatic
   ATP [cytoplasm] + Glycylphenylalanine [periplasm] + Water [cytoplasm] → ADP [cytoplasm] + Glycylphenylalanine [cytoplasm] + proton [cytoplasm] + hydrogenphosphate [cytoplasm]

165. Glycylproline diffusion extracellular to periplasm
   Glycylproline [extracellular] ⇌ Glycylproline [periplasm]

166. Glycyl-L-proline transport via ABC system, periplasmatic
   ATP [cytoplasm] + Glycylproline [periplasm] + Water [cytoplasm] → ADP [cytoplasm] + Glycylproline [cytoplasm] + proton [cytoplasm] + hydrogenphosphate [cytoplasm]

167. Glycyl-L-tyrosine diffusion extracellular to periplasm
   Glycyl-L-tyrosine [extracellular] ⇌ Glycyl-L-tyrosine [periplasm]

168. Glycyl-L-tyrosine transport via ABC system, periplasmatic
   ATP [cytoplasm] + Glycyl-L-tyrosine [periplasm] + Water [cytoplasm] → ADP [cytoplasm] + Glycyl-L-tyrosine [cytoplasm] + proton [cytoplasm] + hydrogenphosphate [cytoplasm]

169. Water diffusion extracellular to periplasm
   Water [extracellular] ⇌ Water [periplasm]

170. H2O Transport via Diffusion, periplasmatic
   Water [periplasm] ⇌ Water [cytoplasm]

171. hexanesulfonate diffusion extracellular to periplasm
   hexanesulfonate [extracellular] ⇌ hexanesulfonate [periplasm]

172. hexanesulfonate transport via ABC system, periplasmatic
   ATP [cytoplasm] + Water [cytoplasm] + hexanesulfonate [periplasm] → ADP [cytoplasm] + proton [cytoplasm] + hexanesulfonate [cytoplasm] + hydrogenphosphate [cytoplasm]

173. Mercury (Hg+2) ABC transporter, periplasmatic
   ATP [cytoplasm] + Water [cytoplasm] + Hg2+ [cytoplasm] → ADP [cytoplasm] + proton [cytoplasm] + Hg2+ [periplasm] + hydrogenphosphate [cytoplasm]

174. Hg2+ diffusion extracellular to periplasm
   Hg2+ [extracellular] ⇌ Hg2+ [periplasm]

175. Hypoxanthine diffusion extracellular to periplasm
   Hypoxanthine [extracellular] ⇌ Hypoxanthine [periplasm]

176. Hypoxanthine Transport, periplasmatic
   Hypoxanthine [periplasm] ⇌ Hypoxanthine [cytoplasm]

177. proton diffusion extracellular to periplasm
   proton [extracellular] ⇌ proton [periplasm]

178. L-isoleucine diffusion extracellular to periplasm
   L-isoleucine [extracellular] ⇌ L-isoleucine [periplasm]

179. L-isoleucine transport via ABC system, periplasmatic
   ATP [cytoplasm] + Water [cytoplasm] + L-isoleucine [periplasm] → ADP [cytoplasm] + proton [cytoplasm] + L-isoleucine [cytoplasm] + hydrogenphosphate [cytoplasm]

180. Isethionic acid diffusion extracellular to periplasm
   Isethionic acid [extracellular] ⇌ Isethionic acid [periplasm]

181. isethionate transport via ABC system, periplasmatic
   ATP [cytoplasm] + Water [cytoplasm] + Isethionic acid [periplasm] → ADP [cytoplasm] + proton [cytoplasm] + Isethionic acid [cytoplasm] + hydrogenphosphate [cytoplasm]

182. potassium diffusion extracellular to periplasm
   potassium [extracellular] ⇌ potassium [periplasm]

183. D-lactate diffusion extracellular to periplasm
   D-lactate [extracellular] ⇌ D-lactate [periplasm]

184. D-Lactate Transport via Proton Symport, periplasmatic
   proton [periplasm] + D-lactate [periplasm] ⇌ proton [cytoplasm] + D-lactate [cytoplasm]

185. L-lactate diffusion extracellular to periplasm
   L-lactate [extracellular] ⇌ L-lactate [periplasm]

186. L-Lactate Reversible Transport via Proton Symport, periplasmatic
   proton [periplasm] + L-lactate [periplasm] ⇌ proton [cytoplasm] + L-lactate [cytoplasm]

187. Lactose diffusion extracellular to periplasm
   Lactose [extracellular] ⇌ Lactose [periplasm]

188. lactose transport via ABC system (import), periplasmatic
   ATP [cytoplasm] + Water [cytoplasm] + Lactose [periplasm] → ADP [cytoplasm] + proton [cytoplasm] + Lactose [cytoplasm] + hydrogenphosphate [cytoplasm]

189. L-cysteate(1-) diffusion extracellular to periplasm
   L-cysteate(1-) [extracellular] ⇌ L-cysteate(1-) [periplasm]

190. L-cysteate transport via ABC system, periplasmatic
   L-cysteate(1-) [periplasm] + ATP [cytoplasm] + Water [cytoplasm] → L-cysteate(1-) [cytoplasm] + ADP [cytoplasm] + proton [cytoplasm] + hydrogenphosphate [cytoplasm]

191. L-leucine diffusion extracellular to periplasm
   L-leucine [extracellular] ⇌ L-leucine [periplasm]

192. L-leucine transport via ABC system, periplasmatic
   ATP [cytoplasm] + Water [cytoplasm] + L-leucine [periplasm] → ADP [cytoplasm] + proton [cytoplasm] + L-leucine [cytoplasm] + hydrogenphosphate [cytoplasm]

193. L-lysine diffusion extracellular to periplasm
   L-lysine [extracellular] ⇌ L-lysine [periplasm]

194. L-lysine transport out via proton antiport reversible, periplasmatic
   proton [periplasm] + L-lysine [cytoplasm] ⇌ proton [cytoplasm] + L-lysine [periplasm]

195. Maltohexaose diffusion extracellular to periplasm
   Maltohexaose [extracellular] ⇌ Maltohexaose [periplasm]

196. maltohexaose transport via ABC system, periplasmatic
   ATP [cytoplasm] + Water [cytoplasm] + Maltohexaose [periplasm] → ADP [cytoplasm] + proton [cytoplasm] + Maltohexaose [cytoplasm] + hydrogenphosphate [cytoplasm]

197. maltotriose diffusion extracellular to periplasm
   maltotriose [extracellular] ⇌ maltotriose [periplasm]

198. Maltotriose transport via ABC system, periplasmatic, EC 3.6.3
   ATP [cytoplasm] + Water [cytoplasm] + maltotriose [periplasm] → ADP [cytoplasm] + proton [cytoplasm] + maltotriose [cytoplasm] + hydrogenphosphate [cytoplasm]

199. Maltose diffusion extracellular to periplasm
   Maltose [extracellular] ⇌ Maltose [periplasm]

200. maltose transport via ABC system, periplasmatic, EC 3.6.3.19
   ATP [cytoplasm] + Water [cytoplasm] + Maltose [periplasm] → ADP [cytoplasm] + proton [cytoplasm] + Maltose [cytoplasm] + hydrogenphosphate [cytoplasm]

201. maltose transport via PEP:Pyr PTS, periplasmatic
   Maltose [periplasm] + Phosphoenolpyruvate [cytoplasm] → Maltose 6-phosphate [cytoplasm] + Pyruvate [cytoplasm]

202. (S)-malate(2-) diffusion extracellular to periplasm
   L-malate [extracellular] ⇌ L-malate [periplasm]

203. na1[c]/malate symporter, periplasmatic
   L-malate [periplasm] + Sodium [periplasm] ⇌ L-malate [cytoplasm] + Sodium [cytoplasm]

204. L-malate reversible transport via proton symport, periplasmatic
   proton [periplasm] + L-malate [periplasm] ⇌ proton [cytoplasm] + L-malate [cytoplasm]

205. D-Mannose diffusion extracellular to periplasm
   D-Mannose [extracellular] ⇌ D-Mannose [periplasm]

206. mannose transport via ABC transporter, periplasmatic
   ATP [cytoplasm] + Water [cytoplasm] + D-Mannose [periplasm] → ADP [cytoplasm] + proton [cytoplasm] + D-Mannose [cytoplasm] + hydrogenphosphate [cytoplasm]

207. D-mannose transport via PEP:Pyr PTS, periplasmatic
   D-Mannose [periplasm] + Phosphoenolpyruvate [cytoplasm] → D-Mannose 6-phosphate [cytoplasm] + Pyruvate [cytoplasm]

208. L-methionyl-L-alanine diffusion extracellular to periplasm
   L-methionyl-L-alanine [extracellular] ⇌ L-methionyl-L-alanine [periplasm]

209. L-methionyl-L-alanine transport via ABC system, periplasmatic
   ATP [cytoplasm] + Water [cytoplasm] + L-methionyl-L-alanine [periplasm] → ADP [cytoplasm] + proton [cytoplasm] + L-methionyl-L-alanine [cytoplasm] + hydrogenphosphate [cytoplasm]

210. L-methionine-R-sulfoxide diffusion extracellular to periplasm
   L-methionine-R-sulfoxide [extracellular] ⇌ L-methionine-R-sulfoxide [periplasm]

211. L-methionine R-oxide transport via ABC system, periplasmatic
   ATP [cytoplasm] + Water [cytoplasm] + L-methionine-R-sulfoxide [periplasm] → ADP [cytoplasm] + proton [cytoplasm] + L-methionine-R-sulfoxide [cytoplasm] + hydrogenphosphate [cytoplasm]

212. L-Methionine Sulfoxide diffusion extracellular to periplasm
   L-Methionine Sulfoxide [extracellular] ⇌ L-Methionine Sulfoxide [periplasm]

213. L-methionine S-oxide transport via ABC system, periplasmatic
   ATP [cytoplasm] + Water [cytoplasm] + L-Methionine Sulfoxide [periplasm] → ADP [cytoplasm] + proton [cytoplasm] + L-Methionine Sulfoxide [cytoplasm] + hydrogenphosphate [cytoplasm]

214. D-Methionine diffusion extracellular to periplasm
   D-Methionine [extracellular] ⇌ D-Methionine [periplasm]

215. D-methionine transport via ABC system, periplasmatic
   ATP [cytoplasm] + Water [cytoplasm] + D-Methionine [periplasm] → ADP [cytoplasm] + proton [cytoplasm] + D-Methionine [cytoplasm] + hydrogenphosphate [cytoplasm]

216. L-methionine diffusion extracellular to periplasm
   L-methionine [extracellular] ⇌ L-methionine [periplasm]

217. L-methionine transport via ABC system, periplasmatic
   ATP [cytoplasm] + Water [cytoplasm] + L-methionine [periplasm] → ADP [cytoplasm] + proton [cytoplasm] + L-methionine [cytoplasm] + hydrogenphosphate [cytoplasm]

218. magnesium diffusion extracellular to periplasm
   magnesium [extracellular] ⇌ magnesium [periplasm]

219. magnesium transport via ABC system, periplasmatic
   ATP [cytoplasm] + Water [cytoplasm] + magnesium [periplasm] → ADP [cytoplasm] + proton [cytoplasm] + magnesium [cytoplasm] + hydrogenphosphate [cytoplasm]

220. magnesium transport in/out via permease (no H+), periplasmatic
   magnesium [cytoplasm] ⇌ magnesium [periplasm]

221. Mn2+ diffusion extracellular to periplasm
   Mn2+ [extracellular] ⇌ Mn2+ [periplasm]

222. manganese transport in via proton symport, periplasmatic
   proton [periplasm] + Mn2+ [periplasm] → proton [cytoplasm] + Mn2+ [cytoplasm]

223. D-Mannitol diffusion extracellular to periplasm
   D-Mannitol [extracellular] ⇌ D-Mannitol [periplasm]

224. mannitol transport via PEP:Pyr PTS, periplasmatic
   D-Mannitol [periplasm] + Phosphoenolpyruvate [cytoplasm] → D-Mannitol 1-phosphate [cytoplasm] + Pyruvate [cytoplasm]

225. 3-(n-Morpholino)Propanesulfonic Acid diffusion extracellular to periplasm
   3-(n-Morpholino)Propanesulfonic Acid [extracellular] ⇌ 3-(n-Morpholino)Propanesulfonic Acid [periplasm]

226. MOPS transport via ABC system, periplasmatic
   ATP [cytoplasm] + Water [cytoplasm] + 3-(n-Morpholino)Propanesulfonic Acid [periplasm] → ADP [cytoplasm] + proton [cytoplasm] + 3-(n-Morpholino)Propanesulfonic Acid [cytoplasm] + hydrogenphosphate [cytoplasm]

227. Menaquinone 7 diffusion extracellular to periplasm
   Menaquinone 7 [extracellular] ⇌ Menaquinone 7 [periplasm]

228. Menaquinone secretion (menaquinone 7), periplasmatic
   Menaquinone 7 [periplasm] → Menaquinone 7 [cytoplasm]

229. methanesulfonate diffusion extracellular to periplasm
   methanesulfonate [extracellular] ⇌ methanesulfonate [periplasm]

230. methanesulfonate transport via ABC system (periplasm), periplasmatic
   ATP [cytoplasm] + Water [cytoplasm] + methanesulfonate [periplasm] → ADP [cytoplasm] + proton [cytoplasm] + methanesulfonate [cytoplasm] + hydrogenphosphate [cytoplasm]

231. Sodium diffusion extracellular to periplasm
   Sodium [extracellular] ⇌ Sodium [periplasm]

232. sodium transport out via proton antiport, periplasmatic
   proton [periplasm] + Sodium [cytoplasm] → proton [cytoplasm] + Sodium [periplasm]

233. Transport of Ammonium ion, periplasmatic
   Ammonium [periplasm] ⇌ Ammonium [cytoplasm]

234. Ammonium diffusion extracellular to periplasm
   Ammonium [extracellular] ⇌ Ammonium [periplasm]

235. nickel diffusion extracellular to periplasm
   nickel [extracellular] ⇌ nickel [periplasm]

236. nickel transport via ABC system, periplasmatic
   ATP [cytoplasm] + Water [cytoplasm] + nickel [periplasm] → ADP [cytoplasm] + proton [cytoplasm] + nickel [cytoplasm] + hydrogenphosphate [cytoplasm]

237. NMN diffusion extracellular to periplasm
   NMN [extracellular] ⇌ NMN [periplasm]

238. NMN permease, periplasmatic
   NMN [periplasm] → NMN [cytoplasm]

239. Nitrite diffusion extracellular to periplasm
   Nitrite [extracellular] ⇌ Nitrite [periplasm]

240. nitrite transport in via proton symport, reversible, periplasmatic
   proton [periplasm] + Nitrite [periplasm] ⇌ proton [cytoplasm] + Nitrite [cytoplasm]

241. Nitrate diffusion extracellular to periplasm
   Nitrate [extracellular] ⇌ Nitrate [periplasm]

242. nitrate transport via ABC system, periplasmatic, EC 3.6.3.26
   ATP [cytoplasm] + Water [cytoplasm] + Nitrate [periplasm] → ADP [cytoplasm] + proton [cytoplasm] + Nitrate [cytoplasm] + hydrogenphosphate [cytoplasm]

243. nitrate transport in via proton symport, periplasmatic
   proton [periplasm] + Nitrate [periplasm] → proton [cytoplasm] + Nitrate [cytoplasm]

244. O2 transport in via diffusion, periplasmatic
   O2 [periplasm] → O2 [cytoplasm]

245. O2 diffusion extracellular to periplasm
   O2 [extracellular] ⇌ O2 [periplasm]

246. octadecanoate (n-C18:0) diffusion extracellular to periplasm
   octadecanoate (n-C18:0) [extracellular] ⇌ octadecanoate (n-C18:0) [periplasm]

247. Octadecanoate transport via proton symport, periplasmatic
   proton [periplasm] + octadecanoate (n-C18:0) [periplasm] → proton [cytoplasm] + octadecanoate (n-C18:0) [cytoplasm]

248. Oxalate secretion by diffusion, periplasmatic
   oxalate(2-) [cytoplasm] → oxalate(2-) [periplasm]

249. oxalate(2-) diffusion extracellular to periplasm
   oxalate(2-) [extracellular] ⇌ oxalate(2-) [periplasm]

250. Lead diffusion extracellular to periplasm
   Lead [extracellular] ⇌ Lead [periplasm]

251. Lead (Pb+2) ABC transporter, periplasmatic
   ATP [cytoplasm] + Water [cytoplasm] + Lead [cytoplasm] → ADP [cytoplasm] + proton [cytoplasm] + Lead [periplasm] + hydrogenphosphate [cytoplasm]

252. Protoheme diffusion extracellular to periplasm
   Protoheme [extracellular] ⇌ Protoheme [periplasm]

253. Heme transport via ABC system, periplasmatic
   ATP [cytoplasm] + Water [cytoplasm] + Protoheme [periplasm] → ADP [cytoplasm] + proton [cytoplasm] + Protoheme [cytoplasm] + hydrogenphosphate [cytoplasm]

254. phosphate transport via ABC system, periplasmatic
   ATP [cytoplasm] + Water [cytoplasm] + hydrogenphosphate [periplasm] → ADP [cytoplasm] + proton [cytoplasm] + 2 hydrogenphosphate [cytoplasm]

255. Transport of Orthophosphate, periplasmatic
   proton [periplasm] + hydrogenphosphate [periplasm] ⇌ proton [cytoplasm] + hydrogenphosphate [cytoplasm]

256. hydrogenphosphate diffusion extracellular to periplasm
   hydrogenphosphate [extracellular] ⇌ hydrogenphosphate [periplasm]

257. Propionate transport via proton symport reversible, periplasmatic
   proton [cytoplasm] + Propionate [cytoplasm] ⇌ proton [periplasm] + Propionate [periplasm]

258. propionate diffusion extracellular to periplasm
   Propionate [extracellular] ⇌ Propionate [periplasm]

259. Diphosphate export via proton symport, periplasmatic
   proton [cytoplasm] + Diphosphate [cytoplasm] → proton [periplasm] + Diphosphate [periplasm]

260. Diphosphate diffusion extracellular to periplasm
   Diphosphate [extracellular] ⇌ Diphosphate [periplasm]

261. L-proline diffusion extracellular to periplasm
   L-proline [extracellular] ⇌ L-proline [periplasm]

262. Transport of Proline via Pat4, periplasmatic
   L-proline [periplasm] ⇌ L-proline [cytoplasm]

263. L-proline transport via ABC system, periplasmatic
   ATP [cytoplasm] + Water [cytoplasm] + L-proline [periplasm] → ADP [cytoplasm] + proton [cytoplasm] + hydrogenphosphate [cytoplasm] + L-proline [cytoplasm]

264. L proline transport in via proton symport, periplasmatic
   proton [periplasm] + L-proline [periplasm] → proton [cytoplasm] + L-proline [cytoplasm]

265. Putrescine diffusion extracellular to periplasm
   Putrescine [extracellular] ⇌ Putrescine [periplasm]

266. Putrescine-ABC transport, periplasmatic, EC 3.6.3.31
   ATP [cytoplasm] + Water [cytoplasm] + Putrescine [periplasm] → ADP [cytoplasm] + proton [cytoplasm] + hydrogenphosphate [cytoplasm] + Putrescine [cytoplasm]

267. D-ribose diffusion extracellular to periplasm
   D-ribose [extracellular] ⇌ D-ribose [periplasm]

268. D-ribose transport via ABC system, periplasmatic, EC 3.6.3.17
   ATP [cytoplasm] + Water [cytoplasm] + D-ribose [periplasm] → ADP [cytoplasm] + proton [cytoplasm] + hydrogenphosphate [cytoplasm] + D-ribose [cytoplasm]

269. D-ribose transport out via ABC system, periplasmatic
   ATP [cytoplasm] + Water [cytoplasm] + D-ribose [cytoplasm] → ADP [cytoplasm] + proton [cytoplasm] + hydrogenphosphate [cytoplasm] + D-ribose [periplasm]

270. Salicin diffusion extracellular to periplasm
   Salicin [extracellular] ⇌ Salicin [periplasm]

271. salicin transport via PEP:Pyr PTS, periplasmatic
   Phosphoenolpyruvate [cytoplasm] + Salicin [periplasm] → Pyruvate [cytoplasm] + Salicin 6-phosphate [cytoplasm]

272. D-glucitol diffusion extracellular to periplasm
   D-glucitol [extracellular] ⇌ D-glucitol [periplasm]

273. D sorbitol transport via PEPPyr PTS, periplasmatic
   Phosphoenolpyruvate [cytoplasm] + D-glucitol [periplasm] → Pyruvate [cytoplasm] + D-Sorbitol 6-phosphate [cytoplasm]

274. D sorbitol transport in via proton symport, periplasmatic
   proton [periplasm] + D-glucitol [periplasm] ⇌ proton [cytoplasm] + D-glucitol [cytoplasm]

275. L-serine diffusion extracellular to periplasm
   L-serine [extracellular] ⇌ L-serine [periplasm]

276. L-serine reversible transport via proton symport, periplasmatic
   proton [periplasm] + L-serine [periplasm] ⇌ proton [cytoplasm] + L-serine [cytoplasm]

277. sulfate diffusion extracellular to periplasm
   sulfate [extracellular] ⇌ sulfate [periplasm]

278. sulfate transport in via proton symport, periplasmatic
   proton [periplasm] + sulfate [periplasm] ⇌ proton [cytoplasm] + sulfate [cytoplasm]

279. sulfate transport via ABC system, periplasmatic, EC 3.6.3.25
   ATP [cytoplasm] + Water [cytoplasm] + sulfate [periplasm] → ADP [cytoplasm] + proton [cytoplasm] + hydrogenphosphate [cytoplasm] + sulfate [cytoplasm]

280. Spermidine diffusion extracellular to periplasm
   Spermidine [extracellular] ⇌ Spermidine [periplasm]

281. spermidine transport via ABC system, periplasmatic, EC 3.6.3.31
   ATP [cytoplasm] + Water [cytoplasm] + Spermidine [periplasm] → ADP [cytoplasm] + proton [cytoplasm] + hydrogenphosphate [cytoplasm] + Spermidine [cytoplasm]

282. Succinate diffusion extracellular to periplasm
   Succinate [extracellular] ⇌ Succinate [periplasm]

283. succinate transport via proton symport, periplasmatic
   proton [periplasm] + Succinate [periplasm] ⇌ proton [cytoplasm] + Succinate [cytoplasm]

284. Sucrose diffusion extracellular to periplasm
   Sucrose [extracellular] ⇌ Sucrose [periplasm]

285. sucrose transport via PEP:Pyr PTS, periplasmatic
   Phosphoenolpyruvate [cytoplasm] + Sucrose [periplasm] → Pyruvate [cytoplasm] + Sucrose 6-phosphate [cytoplasm]

286. sulfoacetate diffusion extracellular to periplasm
   sulfoacetate [extracellular] ⇌ sulfoacetate [periplasm]

287. sulfoacetate transport via ABC system, periplasmatic
   ATP [cytoplasm] + Water [cytoplasm] + sulfoacetate [periplasm] → ADP [cytoplasm] + proton [cytoplasm] + hydrogenphosphate [cytoplasm] + sulfoacetate [cytoplasm]

288. Taurine diffusion extracellular to periplasm
   Taurine [extracellular] ⇌ Taurine [periplasm]

289. taurine transport via ABC system, periplasmatic, EC 3.6.3.36
   ATP [cytoplasm] + Water [cytoplasm] + Taurine [periplasm] → ADP [cytoplasm] + proton [cytoplasm] + hydrogenphosphate [cytoplasm] + Taurine [cytoplasm]

290. Thiamin diffusion extracellular to periplasm
   Thiamin [extracellular] ⇌ Thiamin [periplasm]

291. Thiamine Transport in via Proton Antiport, periplasmatic
   proton [cytoplasm] + Thiamin [periplasm] ⇌ proton [periplasm] + Thiamin [cytoplasm]

292. Trehalose diffusion extracellular to periplasm
   Trehalose [extracellular] ⇌ Trehalose [periplasm]

293. trehalose transport via PEP:Pyr PTS, periplasmatic, EC 2.7.1.69
   Phosphoenolpyruvate [cytoplasm] + Trehalose [periplasm] → Pyruvate [cytoplasm] + alpha,alpha-Trehalose 6-phosphate [cytoplasm]

294. thiosulfate(2-) diffusion extracellular to periplasm
   thiosulfate(2-) [extracellular] ⇌ thiosulfate(2-) [periplasm]

295. thiosulfate transport via ABC system, periplasmatic, EC 3.6.3.25
   ATP [cytoplasm] + Water [cytoplasm] + thiosulfate(2-) [periplasm] → ADP [cytoplasm] + proton [cytoplasm] + hydrogenphosphate [cytoplasm] + thiosulfate(2-) [cytoplasm]

296. tetradecanoate (n-C14:0) diffusion extracellular to periplasm
   tetradecanoate (n-C14:0) [extracellular] ⇌ tetradecanoate (n-C14:0) [periplasm]

297. Tetradecanoate transport via proton symport, periplasmatic
   proton [periplasm] + tetradecanoate (n-C14:0) [periplasm] → proton [cytoplasm] + tetradecanoate (n-C14:0) [cytoplasm]

298. uracil diffusion extracellular to periplasm
   uracil [extracellular] ⇌ uracil [periplasm]

299. uracil transport in via proton symport, periplasmatic
   proton [periplasm] + uracil [periplasm] → proton [cytoplasm] + uracil [cytoplasm]

300. L-valine diffusion extracellular to periplasm
   L-valine [extracellular] ⇌ L-valine [periplasm]

301. L-valine transport via ABC system, periplasmatic
   ATP [cytoplasm] + Water [cytoplasm] + L-valine [periplasm] → ADP [cytoplasm] + proton [cytoplasm] + hydrogenphosphate [cytoplasm] + L-valine [cytoplasm]

302. Xanthine diffusion extracellular to periplasm
   Xanthine [extracellular] ⇌ Xanthine [periplasm]

303. xanthine transport in via proton symport, periplasmatic
   proton [periplasm] + Xanthine [periplasm] ⇌ proton [cytoplasm] + Xanthine [cytoplasm]

304. xylitol diffusion extracellular to periplasm
   xylitol [extracellular] ⇌ xylitol [periplasm]

305. D-xylitol transport via ABC system, periplasmatic
   ATP [cytoplasm] + Water [cytoplasm] + xylitol [periplasm] → ADP [cytoplasm] + proton [cytoplasm] + hydrogenphosphate [cytoplasm] + xylitol [cytoplasm]

306. aldehydo-D-xylose diffusion extracellular to periplasm
   aldehydo-D-xylose [extracellular] ⇌ aldehydo-D-xylose [periplasm]

307. D-xylose transport via ABC system, periplasmatic
   ATP [cytoplasm] + Water [cytoplasm] + aldehydo-D-xylose [periplasm] → ADP [cytoplasm] + proton [cytoplasm] + hydrogenphosphate [cytoplasm] + aldehydo-D-xylose [cytoplasm]

Subsystem: Transport, periplasmatic